A KEGG organism pathway
Organism: Methanoculleus chikugoensis (Prokaryotes > Archaea > Methanobacteriota > Methanoculleus)
Projected from a reference pathway through KEGG orthologs, so not all of it need apply to this organism.
Only part of this genome's gene assignments is listed here.

Reaction sequence 1 (genes listed for only part of it)
Step 1: 3-Methyl-2-oxobutanoic acid => 2-Dehydropantoate. Reaction R01226.
Step 2: 2-Dehydropantoate <=> (R)-Pantoate. (R)-Pantoate + NADP+ <=> 2-Dehydropantoate + NADPH + H+ (R02472, EC 1.1.1.169). Catalysed by 2-dehydropantoate 2-reductase: MchiMG62_01120, panE1 (MchiMG62_09210).
Step 3: (R)-Pantoate => (R)-4-Phosphopantoate. ATP + (R)-Pantoate <=> ADP + (R)-4-Phosphopantoate (R09378, EC 2.7.1.169). Catalysed by pantoate kinase: MchiMG62_14310.
Step 4: (R)-4-Phosphopantoate => D-4'-Phosphopantothenate. ATP + (R)-4-Phosphopantoate + beta-Alanine <=> AMP + Diphosphate + D-4'-Phosphopantothenate (R09379, EC 6.3.2.36). Catalysed by 4-phosphopantoate---beta-alanine ligase: MchiMG62_14300.
Step 5: D-4'-Phosphopantothenate => (R)-4'-Phosphopantothenoyl-L-cysteine. CTP + D-4'-Phosphopantothenate + L-Cysteine <=> CMP + Diphosphate + (R)-4'-Phosphopantothenoyl-L-cysteine (R04231, EC 6.3.2.5). Catalysed by phosphopantothenoylcysteine decarboxylase / phosphopantothenate---cysteine ligase: MchiMG62_14320.
Step 6: (R)-4'-Phosphopantothenoyl-L-cysteine => Pantetheine 4'-phosphate. (R)-4'-Phosphopantothenoyl-L-cysteine <=> Pantetheine 4'-phosphate + CO2 (R03269, EC 4.1.1.36). Catalysed by phosphopantothenoylcysteine decarboxylase / phosphopantothenate---cysteine ligase: MchiMG62_14320.
Step 7: Pantetheine 4'-phosphate <=> Dephospho-CoA. ATP + Pantetheine 4'-phosphate <=> Diphosphate + Dephospho-CoA (R03035, EC 2.7.7.3). Catalysed by pantetheine-phosphate adenylyltransferase: MchiMG62_18540.
Step 8: Dephospho-CoA => CoA. GTP + Dephospho-CoA <=> GDP + CoA (R12608, EC 2.7.1.237). Catalysed by GTP-dependent dephospho-CoA kinase: MchiMG62_25630.

Further reactions
* L-Valine <=> 3-Methyl-2-oxobutanoic acid. L-Valine + 2-Oxoglutarate <=> 3-Methyl-2-oxobutanoic acid + L-Glutamate (R01214, EC 2.6.1.42). Catalysed by branched-chain amino acid aminotransferase: MchiMG62_19370.
* L-Aspartate => beta-Alanine. L-Aspartate <=> beta-Alanine + CO2 (R00489, EC 4.1.1.11). Catalysed by tyrosine decarboxylase / aspartate 1-decarboxylase: MchiMG62_21500.
* Pyruvate => (S)-2-Acetolactate. (S)-2-Acetolactate + CO2 <=> 2 Pyruvate (R00226, EC 2.2.1.6). Catalysed by acetolactate synthase I/II/III large subunit: ilvB (MchiMG62_12070); acetolactate synthase I/III small subunit: MchiMG62_12080.
* (S)-2-Acetolactate => (R)-2,3-Dihydroxy-3-methylbutanoate. (R)-2,3-Dihydroxy-3-methylbutanoate + NADP+ <=> (S)-2-Acetolactate + NADPH + H+ (R04439, EC 1.1.1.86). Catalysed by ketol-acid reductoisomerase: ilvC2 (MchiMG62_24860).
* (R)-2,3-Dihydroxy-3-methylbutanoate => 3-Methyl-2-oxobutanoic acid. (R)-2,3-Dihydroxy-3-methylbutanoate <=> 3-Methyl-2-oxobutanoic acid + H2O (R04441, EC 4.2.1.9). Catalysed by dihydroxy-acid dehydratase: MchiMG62_11100.

This pathway is Pantothenate and CoA biosynthesis - Methanoculleus chikugoensis.
KEGG pathway mchk00770
Class: Metabolism > Metabolism of cofactors and vitamins

Modules complete in this genome
* Valine/isoleucine biosynthesis, pyruvate => valine / 2-oxobutanoate => isoleucine (M00019)
